A KEGG organism pathway
Organism: Rhipicephalus microplus (southern cattle tick) (Eukaryotes > Animals > other Arthropods > Chelicerates)
Projected from a reference pathway through KEGG orthologs, so not all of it need apply to this organism.

Reaction sequence 1 (genes listed for only part of it):
1) L-Aspartate => Iminoaspartate. L-Aspartate + NAD+ <=> Iminoaspartate + NADH + H+ (R07410, EC 1.4.1.21). Catalysed by aspartate dehydrogenase: 119164015. Alternatively: L-Aspartate + NADP+ <=> Iminoaspartate + NADPH + H+ (R07407, EC 1.4.1.21). Catalysed by aspartate dehydrogenase: 119164015.
2) Iminoaspartate => Quinolinate. Reaction R04292. No gene is listed for this step.
3) Quinolinate => Nicotinate D-ribonucleotide. Nicotinate D-ribonucleotide + Diphosphate + CO2 <=> Quinolinate + 5-Phospho-alpha-D-ribose 1-diphosphate (R03348, EC 2.4.2.19). Catalysed by nicotinate-nucleotide pyrophosphorylase (carboxylating): 119172037.
4) Nicotinate D-ribonucleotide <=> Deamino-NAD+. ATP + Nicotinate D-ribonucleotide <=> Diphosphate + Deamino-NAD+ (R03005, EC 2.7.7.1, 2.7.7.18). Catalysed by nicotinamide mononucleotide adenylyltransferase: Nmnat (119163217).
5) Deamino-NAD+ => NAD+. ATP + Deamino-NAD+ + L-Glutamine + H2O <=> AMP + Diphosphate + NAD+ + L-Glutamate (R00257, EC 6.3.5.1). Catalysed by NAD+ synthase (glutamine-hydrolysing): Nadsyn (119164410).

Further reactions:
* Nicotinate D-ribonucleotide <=> Nicotinate. Nicotinate D-ribonucleotide + Diphosphate + ADP + Orthophosphate <=> Nicotinate + 5-Phospho-alpha-D-ribose 1-diphosphate + ATP + H2O + H+ (R01724, EC 6.3.4.21). Catalysed by nicotinate phosphoribosyltransferase: Naprt (119170318).
* Nicotinate D-ribonucleotide => Nicotinate D-ribonucleoside. Nicotinate D-ribonucleotide + H2O <=> Nicotinate D-ribonucleoside + Orthophosphate (R03346, EC 3.1.3.5). Catalysed by 5'-nucleotidase: Nt5b (119175815), 119177005; 5'-nucleotidase: 119169519, 119180204, 119174065, 119166172, 119166189, 119166683, 119166693, 119179222, 119179510.
* Nicotinate D-ribonucleoside <=> Nicotinate. Nicotinate D-ribonucleoside + Orthophosphate <=> Nicotinate + alpha-D-Ribose 1-phosphate + H+ (R02295, EC 2.4.2.1). Catalysed by purine-nucleoside phosphorylase: 119176382.
* Nicotinate D-ribonucleoside => Nicotinate D-ribonucleotide. Nicotinate D-ribonucleotide + ADP <=> Nicotinate D-ribonucleoside + ATP (R03347, EC 2.7.1.173). Catalysed by nicotinamide/nicotinate riboside kinase: 119166888.
* Deamino-NAD+ => Nicotinate D-ribonucleotide. Deamino-NAD+ + H2O <=> AMP + Nicotinate D-ribonucleotide (R03004, EC 3.6.1.9). Catalysed by ectonucleotide pyrophosphatase/phosphodiesterase family member 1/3: 119163409.
* NAD+ => Nicotinamide. NAD+ + H2O <=> Nicotinamide + ADP-ribose (R00102, EC 3.2.2.6). Catalysed by NAD(+) hydrolase SARM1: Sarm (119174332).
* Nicotinamide => 1-Methylnicotinamide. S-Adenosyl-L-methionine + Nicotinamide + H+ <=> S-Adenosyl-L-homocysteine + 1-Methylnicotinamide (R01269, EC 2.1.1.1). Catalysed by nicotinamide N-methyltransferase: 119163187.
* NAD+ => Nicotinamide D-ribonucleotide. NAD+ + H2O <=> AMP + Nicotinamide D-ribonucleotide (R00103, EC 3.6.1.9). Catalysed by ectonucleotide pyrophosphatase/phosphodiesterase family member 1/3: 119163409.
* Nicotinamide D-ribonucleotide <=> NAD+. ATP + Nicotinamide D-ribonucleotide <=> Diphosphate + NAD+ (R00137, EC 2.7.7.1, 2.7.7.18). Catalysed by nicotinamide mononucleotide adenylyltransferase: Nmnat.
* NAD+ => NADP+. ATP + NAD+ <=> ADP + NADP+ (R00104, EC 2.7.1.23). Catalysed by NAD+ kinase: Nadk2 (119180787), 119175965.
* NAD+ => Nicotinamide. NAD+ + Histone N6-acetyl-L-lysine + H2O <=> Nicotinamide + Histone-L-lysine + O-Acetyl-ADP-ribose + H+ (R10633, EC 2.3.1.286). Catalysed by NAD-dependent protein deacetylase sirtuin 1: Sirt1 (119161317); NAD-dependent protein deacetylase sirtuin 2: Sirt2 (119167702); NAD-dependent protein deacetylase sirtuin 5: Sirt4 (119176486); NAD-dependent protein deacetylase sirtuin 6: Sirt6 (119166722); NAD-dependent protein deacetylase sirtuin 7: Sirt7 (119180137).
* NAD+ => Nicotinamide. NAD+ + Protein N6-acetyl-L-lysine + H2O <=> Nicotinamide + Protein lysine + O-Acetyl-ADP-ribose + H+ (R10634, EC 2.3.1.286). Catalysed by NAD-dependent protein deacetylase sirtuin 1: Sirt1; NAD-dependent protein deacetylase sirtuin 2: Sirt2; NAD-dependent protein deacetylase sirtuin 5: Sirt4; NAD-dependent protein deacetylase sirtuin 6: Sirt6; NAD-dependent protein deacetylase sirtuin 7: Sirt7.
* NAD+ <=> NADP+. NADPH + NAD+ + H+ <=> NADP+ + NADH + H+ (R13176, EC 7.1.1.1). Catalysed by proton-translocating NAD(P)+ transhydrogenase: 119174900.
* Nicotinamide D-ribonucleotide <=> Nicotinamide. Nicotinamide D-ribonucleotide + Diphosphate <=> Nicotinamide + 5-Phospho-alpha-D-ribose 1-diphosphate (R01271, EC 2.4.2.12). Catalysed by nicotinamide phosphoribosyltransferase: 119174016.
* Nicotinamide D-ribonucleotide => Nicotinamide-beta-riboside. Nicotinamide D-ribonucleotide + H2O <=> Nicotinamide-beta-riboside + Orthophosphate (R02323, EC 3.1.3.5). Catalysed by 5'-nucleotidase: Nt5b, 119177005; 5'-nucleotidase: 119169519, 119180204, 119174065, 119166172, 119166189, 119166683, 119166693, 119179222, 119179510.
* Nicotinamide-beta-riboside <=> Nicotinamide. Nicotinamide-beta-riboside + Orthophosphate <=> Nicotinamide + alpha-D-Ribose 1-phosphate (R02294, EC 2.4.2.1). Catalysed by purine-nucleoside phosphorylase: 119176382.
* Nicotinamide-beta-riboside => Nicotinamide D-ribonucleotide. ATP + Nicotinamide-beta-riboside <=> ADP + Nicotinamide D-ribonucleotide (R02324, EC 2.7.1.22). Catalysed by nicotinamide/nicotinate riboside kinase: 119166888.

Name of this pathway: Nicotinate and nicotinamide metabolism - Rhipicephalus microplus (southern cattle tick)
KEGG pathway rmp00760
Class: Metabolism > Metabolism of cofactors and vitamins

Modules complete in this genome:
* NAD biosynthesis, tryptophan => quinolinate => NAD (M00912)
